One subsystem of 16bestgem Pylaiella littoralis, a genome-scale metabolic model of Pylaiella littoralis: 9 reactions and 14 genes.

- D-ribulose 5-phosphate → H+ + formate + 1-deoxy-L-glycero-tetrulose 4-phosphate in the cytosol. 3,4-Dihydroxy-2-butanone 4-phosphate synthase, encoded by (P_littoralis_Contig8_184_4) or (P_littoralis_Contig77_13_2) or (P_littoralis_Contig352_37_2) or (P_littoralis_Contig17_193_1).
- 5-amino-6-(D-ribitylamino)uracil + 1-deoxy-L-glycero-tetrulose 4-phosphate → H+ + 6,7-dimethyl-8-(1-D-ribityl)lumazine + phosphate + 2 H2O in the cytosol. 6,7-Dimethyl-8-(1-D-ribityl)lumazine:6,7-dimethyl-8-(1-D-ribityl), encoded by P_littoralis_Contig263_34_3.
- 2 6,7-dimethyl-8-(1-D-ribityl)lumazine + H+ → 5-amino-6-(D-ribitylamino)uracil + riboflavin in the cytosol. 6,7-Dimethyl-8-(1-D-ribityl)lumazine:6,7-dimethyl-8-(1-D-ribityl), encoded by (P_littoralis_Contig263_34_3) or (P_littoralis_Contig526_34_4).
- ATP + riboflavin → FMN + ADP + H+ in the cytosol. ATP:riboflavin 5'-phosphotransferase, encoded by (P_littoralis_Contig40_12_2) or (P_littoralis_Contig1_111_1) or (P_littoralis_Contig418_59_5) or (P_littoralis_Contig40_12_2 and P_littoralis_Contig1_111_1).
- ATP + H+ + FMN ⇌ FAD + diphosphate in the cytosol. ATP:FMN adenylyltransferase, encoded by (P_littoralis_Contig10_51_1) or (P_littoralis_Contig40_12_2 and P_littoralis_Contig1_111_1) or (P_littoralis_Contig54_82_6) or (P_littoralis_Contig1_111_1) or (P_littoralis_Contig10_51_1 and P_littoralis_Contig54_82_6) or (P_littoralis_Contig40_12_2) or (P_littoralis_Contig418_59_5).
- 4 H2O + GTP → 3 H+ + 2 phosphate + 2,5-diamino-6-(5-phospho-D-ribosylamino)pyrimidin-4(3H)-one + formate in the cytosol. GTP 7,8-8,9-dihydrolase (pyrophosphate-forming), encoded by (P_littoralis_Contig17_193_1) or (P_littoralis_Contig77_13_2) or (P_littoralis_Contig8_184_4) or (P_littoralis_Contig352_37_2) or (P_littoralis_Contig13_170_1).
- H+ + H2O + 2,5-diamino-6-(5-phospho-D-ribosylamino)pyrimidin-4(3H)-one → 5-amino-6-(5-phospho-D-ribosylamino)uracil + ammonium in the cytosol. 2,5-Diamino-6-hydroxy-4-(5-phosphoribosylamino)-pyrimidine, encoded by (P_littoralis_Contig352_37_2) or (P_littoralis_Contig17_193_1) or (P_littoralis_Contig93_27_1).
- 5-amino-6-(5-phospho-D-ribosylamino)uracil + NADPH + H+ → 5-amino-6-(5-phospho-D-ribitylamino)uracil + NADP+ in the cytosol. 5-amino-6-(5-phosphoribitylamino)uracil:NADP+ 1'-oxidoreductase, encoded by (P_littoralis_Contig352_37_2) or (P_littoralis_Contig17_193_1) or (P_littoralis_Contig93_27_1).
- 5-amino-6-(5-phospho-D-ribitylamino)uracil + H2O → 5-amino-6-(D-ribitylamino)uracil + phosphate in the cytosol. pyrimidine phosphatase, encoded by P_littoralis_Contig6_126_2.

Genes: P_littoralis_Contig8_184_4, P_littoralis_Contig77_13_2, P_littoralis_Contig352_37_2, P_littoralis_Contig17_193_1, P_littoralis_Contig10_51_1, P_littoralis_Contig40_12_2, P_littoralis_Contig1_111_1, P_littoralis_Contig54_82_6, P_littoralis_Contig418_59_5, P_littoralis_Contig13_170_1, P_littoralis_Contig263_34_3, P_littoralis_Contig526_34_4, P_littoralis_Contig93_27_1, P_littoralis_Contig6_126_2

Subsystem: flavin biosynthesis I (bacteria and plants)